One subsystem of AGORA2 Enterobacter aerogenes ERR2221162, a genome-scale metabolic model of Enterobacter aerogenes ERR2221162, version 2.01: 15 reactions and 9 genes.

- Glyceraldehyde 3-phosphate + H+ + Pyruvate → CO2 + 1-deoxy-D-xylulose 5-phosphate in the cytosol. 1-deoxy-D-xylulose 5-phosphate synthase (EC 4.1.3.37), encoded by ERR2221162.contigs.RAST.CDS.1328.
- 1-deoxy-D-xylulose 5-phosphate + H+ + NADPH ⇌ 2-C-methyl-D-erythritol 4-phosphate + NADP+ in the cytosol. 1-deoxy-D-xylulose reductoisomerase, reversible (EC 1.1.1.267), encoded by ERR2221162.contigs.RAST.CDS.1393.
- 2-C-methyl-D-erythritol 4-phosphate + CTP + H+ → 4-(cytidine 5-diphospho)-2-C-methyl-D-erythritol + Diphosphate in the cytosol. 2-C-methyl-D-erythritol 4-phosphate cytidylyltransferase (EC 2.7.7.60), encoded by ERR2221162.contigs.RAST.CDS.2055.
- 4-(cytidine 5-diphospho)-2-C-methyl-D-erythritol + ATP → 2-phospho-4-(cytidine 5-diphospho)-2-C-methyl-D-erythritol + ADP + H+ in the cytosol. 4-(cytidine 5-diphospho)-2-C-methyl-D-erythritol kinase (EC 2.7.1.148), encoded by ERR2221162.contigs.RAST.CDS.2835.
- 2-phospho-4-(cytidine 5-diphospho)-2-C-methyl-D-erythritol → 2-C-methyl-D-erythritol 2,4-cyclodiphosphate + CMP in the cytosol. 2-C-methyl-D-erythritol 2,4-cyclodiphosphate synthase (EC 4.6.1.12), encoded by ERR2221162.contigs.RAST.CDS.2054.
- 2-C-methyl-D-erythritol 2,4-cyclodiphosphate + NADH → 1-hydroxy-2-methyl-2-(E)-butenyl 4-diphosphate + H2O + NAD+ in the cytosol. 2C-methyl-D-erythritol 2,4 cyclodiphosphate dehydratase (EC 1.17.7.1), encoded by ERR2221162.contigs.RAST.CDS.1938.
- 1-hydroxy-2-methyl-2-(E)-butenyl 4-diphosphate + H+ + NADH → Dimethylallyl diphosphate + H2O + NAD+ in the cytosol. 1-hydroxy-2-methyl-2-(E)-butenyl 4-diphosphate reductase (dmpp) (EC 1.17.1.2), encoded by ERR2221162.contigs.RAST.CDS.2619.
- 1-hydroxy-2-methyl-2-(E)-butenyl 4-diphosphate + H+ + NADPH ⇌ Dimethylallyl diphosphate + H2O + NADP+ in the cytosol. 4-hydroxy-3-methylbut-2-enyl diphosphate reductase (NADP), reversible (EC 1.17.1.2), encoded by ERR2221162.contigs.RAST.CDS.2619.
- 1-hydroxy-2-methyl-2-(E)-butenyl 4-diphosphate + H+ + NADH → H2O + Isopentenyl diphosphate + NAD+ in the cytosol. 1-hydroxy-2-methyl-2-(E)-butenyl 4-diphosphate reductase (ipdp) (EC 1.17.1.2), encoded by ERR2221162.contigs.RAST.CDS.2619.
- 2-trans,6-trans,10-trans-geranylgeranyl diphosphate(3-) + Isopentenyl diphosphate → all-trans-Pentaprenyl diphosphate + Diphosphate in the cytosol. geranylgeranyltranstransferase (EC 2.5.1.81), encoded by ERR2221162.contigs.RAST.CDS.3308.
- Isopentenyl diphosphate + all-trans-Pentaprenyl diphosphate → all-trans-Hexaprenyl diphosphate + Diphosphate in the cytosol. trans-pentaprenyltranstransferase (EC 2.5.1.90), encoded by ERR2221162.contigs.RAST.CDS.3308.
- all-trans-Hexaprenyl diphosphate + Isopentenyl diphosphate → all-trans-Heptaprenyl diphosphate + Diphosphate in the cytosol. trans-hexaprenyltranstransferase (EC 2.5.1.30), encoded by ERR2221162.contigs.RAST.CDS.3308.
- all-trans-Heptaprenyl diphosphate + Isopentenyl diphosphate → all-trans-Octaprenyl diphosphate + Diphosphate in the cytosol. all-trans-Heptaprenyltransferase (EC 2.5.1.90), encoded by ERR2221162.contigs.RAST.CDS.3308.
- 1-hydroxy-2-methyl-2-(E)-butenyl 4-diphosphate + H+ + NADPH → H2O + Isopentenyl diphosphate + NADP+ in the cytosol. isopentenyl-diphosphateNAD(P)+ oxidoreductase (EC 1.17.1.2), encoded by ERR2221162.contigs.RAST.CDS.2619.
- 4-hydroxybenzoate + all-trans-Nonaprenyl diphosphate; solanesyl diphosphate ⇌ Nonaprenyl-4-hydroxybenzoate + Diphosphate in the cytosol. solanesyl-diphosphate:4-hydroxybenzoate nonaprenyltransferase, encoded by ERR2221162.contigs.RAST.CDS.472.

Subsystem: Terpenoid backbone biosynthesis